EMBL GEMs Halothiobacillus neapolitanus c2: Fatty acid activation
Organism: Halothiobacillus neapolitanus c2
3 reactions and 1 gene.
The model file names no subsystems; reactions are grouped by the subsystem or pathway that their identifiers have in BiGG, VMH, KEGG or MetaCyc, so a group may be only a fragment of its pathway.

1. Fatty acid  CoA ligase  hexadecanoate, EC 6.2.1.3
   ATP + CoA + Hexadecanoate (n-C16:0) => AMP + Palmitoyl-CoA (n-C16:0CoA) + Diphosphate  (cytosol)
   Genes: WP_012823833.1

2. Fatty acid  CoA ligase  hexadecenoate
   ATP + CoA + Hexadecenoate (n-C16:1) => AMP + Hexadecenoyl-CoA (n-C16:1CoA) + Diphosphate  (cytosol)
   Genes: WP_012823833.1

3. Fatty acid  CoA ligase  octadecenoate
   ATP + CoA + Octadecenoate (n-C18:1) => AMP + Octadecenoyl-CoA (n-C18:1CoA) + Diphosphate  (cytosol)
   Genes: WP_012823833.1